AGORA2 Fulvimarina pelagi HTCC2506: Benzoate degradation
Organism: Fulvimarina pelagi HTCC2506
3 reactions and 3 genes.

reaction | equation | compartment | EC | gene rule | PMID
2HMCOXT: 4-oxalocrotonate tautomerase | 2-Hydroxymuconate <=> 4-Oxalocrotonate | cytosol | 5.3.2.6 | FP2506_RS02195 | -
MUCCYCI: muconate cycloisomerase | cis,cis-Muconate + H+ <=> mucolactone | cytosol | 5.5.1.1 | FP2506_RS03535 | -
OXOAEL: 3-oxoadipate enol-lactone hydrolase | 5-Oxo-4,5-dihydrofuran-2-acetate + H2O => 3-Oxoadipate + H+ | cytosol | 3.1.1.24 | FP2506_RS11430 | -

Genes: FP2506_RS02195, FP2506_RS03535, FP2506_RS11430